superpathway of pyrimidine nucleobases salvage

Organism: Brachypodium distachyon
Source: BrachypodiumCyc table of 20230103 (computationally predicted pathway/genome database)

Steps:
[pyrimidine nucleobases salvage I]
1. 5-phospho-α-D-ribose 1-diphosphate + uracil => diphosphate + UMP (EC 2.4.2.9; URACIL-PRIBOSYLTRANS-RXN)
   enzyme: uracil phosphoribosyltransferase, encoded by Bradi2g23490, Bradi2g30510, Bradi3g10140, Bradi3g41130, Bradi4g34600, Bradi4g38030
[UTP and CTP de novo biosynthesis]
2. ATP + UMP => ADP + UDP (EC 2.7.4.22, 2.7.4.14; RXN-12002)
   enzyme: UMP kinase, encoded by Bradi1g20640, Bradi1g51830, Bradi2g61710, Bradi5g02200, Bradi5g08980
3. ATP + UDP => ADP + UTP (EC 2.7.4.6; UDPKIN-RXN)
   no enzyme is linked to this step in the database
4. ATP + UTP + L-glutamine + H2O => 2 H+ + ADP + phosphate + CTP + L-glutamate (EC 6.3.4.2; CTPSYN-RXN)
   enzyme: CTP synthetase, encoded by Bradi2g14730, Bradi2g15810, Bradi2g43640, Bradi2g45390, Bradi4g04870

Genes (16): Bradi2g23490, Bradi2g30510, Bradi3g10140, Bradi3g41130, Bradi4g34600, Bradi4g38030, Bradi1g20640, Bradi1g51830, Bradi2g61710, Bradi5g02200, Bradi5g08980, Bradi2g14730, Bradi2g15810, Bradi2g43640, Bradi2g45390, Bradi4g04870

Identifier: PWY-7208
Pathway class: Pyrimidine Nucleotide Salvage
Sub-pathways: pyrimidine nucleobases salvage I; UTP and CTP de novo biosynthesis
Evidence in the reference record: computational

Summary (from the reference record of this pathway):
General Background The essential ribonucleoside triphosphates (UTP and CTP) can be synthesized either de novo (see superpathway of pyrimidine ribonucleotides de novo biosynthesis) or by utilizing free pyrimidine bases (uracil and cytosine) or their nucleosides (uridine and cytidine) by importing them from the environment. Both free bases and nucleosides can be imported into the cell by specialized transporters [PMID 8982282, 22616996, 22857534]. On the other hand, nucleotides (which are phosphorylated) can not be imported due to their negative charge, and thus can not be salvaged from the environment. Salvage is very important for many types of organisms and cells. Studies with the plant Arabidopsis thaliana showed that uracil salvage is necessary for early development [PMID 19563437] and that uridine salvage plays a crucial role in photoassimilate allocation and partioning [PMID 21828290]. The inability to salvage uracil caused a light-dependent dramatic pale-green to albino phenotype, dwarfism and the inability to produce viable progeny in loss-of-function mutants [PMID 19563437]. In mammals it is generally accepted that only the liver and kidney maintain de novo pyrimidine and purine synthesis, and supply other tissues and organs, including the brain, with pyrimidine nucleosides (mainly uridine) and purine nucleosides and bases for nucleotide synthesis [PMID 11782482, 15772079, 16769123]. Any of the pyrimidine bases and pyrimidine nucleosides can in theory serve as a total source of pyrimidine for ribonucleoside triphosphates biosynthesis (and subsequently for deoxyribonucleoside triphosphates synthesis). It is well documented that yeast prefer to salvage nucleobases, while animals prefer the salvage of nucleosides. About This Pathway The key enzyme in the salvage of the pyrimidine nucleobase uracil is (uracil phosphoribosyltransferase (EC 2.4.2.9) (UPRT), which transfers a phosphoribosyl group from 5-phospho-α-D-ribose 1-diphosphate (PRPP) to uracil, generating UMP in a single step. The enzyme is found in archaea, bacteria, lower eukaryotes and plants [PMID 16660311, 216696, 2189783, 8856065, 11773618, 14658380]. This pathway was shown to be the major route for uracil salvage in potato tubers [PMID 12244448]. Mammals lack the enzyme, and thereby are unable to perform the one-step salvage of uracil [PMID 15685165] and are limited to recycling pyrimidine nucleosides via uridine kinases (see pyrimidine ribonucleosides salvage I). Some archaea, bacteria and lower eukaryotes that possess the enzyme cytosine deaminase (EC 3.5.4.1) are also able to salvage exogenously supplied cytosine by converting it to uracil (see pyrimidine nucleobases salvage II). Once the nucleobases are converted to UMP, it can be phosphorylated to form the RNA building blocks UTP and CTP by the enzymes that participate in the de novo biosynthetic pathway, as described in the pathway UTP and CTP de novo biosynthesis.
